EMBL GEMs Lactobacillus koreensis 26 25: Amino acids and related molecules
Organism: Lactobacillus koreensis 26 25
5 reactions and 4 genes.
The model file names no subsystems; reactions are grouped by the subsystem or pathway that their identifiers have in BiGG, VMH, KEGG or MetaCyc, so a group may be only a fragment of its pathway.

- Acetyl-CoA + H2O + 2,3,4,5-Tetrahydrodipicolinate => CoA + N Acetyl L 2 amino 6 oxopimelate in the cytosol. Tetrahydrodipicolinate acetyltransferase (EC 2.3.1.-, 2.3.1.89), encoded by WP_048731995.1.
- L-Glutamate + N Acetyl L 2 amino 6 oxopimelate => 2-Oxoglutarate + N6 Acetyl LL 2 6 diaminopimelate in the cytosol. Acetyl L L diaminopimelate aminotransferase, encoded by WP_048731991.1.
- H2O + N6 Acetyl LL 2 6 diaminopimelate <=> LL-2,6-Diaminoheptanedioate + Acetate in the cytosol. N6 acetyl LL 2 6 diaminoheptanedioate amidohydrolase, encoded by WP_048731994.1.
- Reduced thioredoxin + L Methionine S oxide => H2O + L-Methionine + Oxidized thioredoxin in the cytosol. L methionine S oxide reductase  trdrd (EC 1.8.4.13, 1.8.4.14), encoded by WP_048736024.1.
- Hydrogen peroxide + L-Methionine => H2O + L Methionine S oxide in the cytosol. L methionine S oxide reductase  H2O2, encoded by WP_048736024.1.

Genes: WP_048731994.1, WP_048731995.1, WP_048731991.1, WP_048736024.1